adenine and adenosine salvage II

Organism: Brassica oleracea var. oleracea
Source: Boleracea_oleraceaCyc enzyme list, placed on PMN pathways by enzyme name (computationally predicted pathway/genome database)

Identifier: PWY-6605
Synonyms: adenosine nucleosides salvage II
Pathway class: Adenine and Adenosine Salvage
Linked pathways: adenosine -> adenosine nucleotides degradation II
Evidence in the reference record: experimental

Summary (from the reference record of this pathway):
Adenosine nucleotides can be synthesized de novo. In that route AMP (AMP) is synthesized via inosine-5'-phosphate (IMP) and adenylo-succinate, which is converted to AMP by the action of adenylosuccinate lyase (see adenosine nucleotides de novo biosynthesis). Note that the free base adenine or the ribonucleoside adenosine are not produced via the de novo pathway. Many organisms can also recycle adenosine nucleotides by a combination of degradation and salvage pathways. The degradation pathways are responsible for the conversion of the nucleotides to the nucleoside (adenosine) and free base form (adenine), and further degradation to compounds that can be catabolized to basic building blocks (for example, see adenosine nucleotides degradation II). The pathway described here is found in both prokaryotic and eukaryotic organisms. In it the purine nucleoside is first hydrolyzed to ribose and an adenine base by nucleoside hydrolases. The bases are then converted to the mononucleotide form AMP by adenine-guanine phosphoribosyltransferase, which utilizes 5-phospho-α-D-ribose 1-diphosphate. The pathway has been described in both prokaryotes [PMID 4328693, 11027694] and green plants [PMID 861230, 12010467]. Other routes from adenosine to AMP are described in adenine and adenosine salvage I and adenine and adenosine salvage VI.

Reactions in order:
1. H2O + adenosine => D-ribofuranose + adenine (EC 3.2.2.7; ADENOSINE-NUCLEOSIDASE-RXN)
   enzyme: adenosine nucleosidase, encoded by Bo9g154500, Bo00629s150
2. adenine + 5-phospho-α-D-ribose 1-diphosphate => AMP + diphosphate (EC 2.4.2.7; ADENPRIBOSYLTRAN-RXN)
   enzyme: adenine phosphoribosyltransferase, encoded by Bo5g052070, Bo3g164440, Bo9g171500, Bo6g080140, Bo3g141560, Bo3g164420, Bo7g107990, Bo6g125770, Bo2g010270

Genes (11): Bo9g154500, Bo00629s150, Bo5g052070, Bo3g164440, Bo9g171500, Bo6g080140, Bo3g141560, Bo3g164420, Bo7g107990, Bo6g125770, Bo2g010270
